A KEGG organism pathway
Organism: Salarchaeum sp. JOR-1 (Prokaryotes > Archaea > Methanobacteriota > Salarchaeum)
Derived from the reference map by orthology, which does not show that the pathway is active here.

## Reactions
  3-Oxo-OPC8-CoA => OPC6-CoA. OPC6-CoA + Acetyl-CoA <=> CoA + 3-Oxo-OPC8-CoA (R07891, EC 2.3.1.16). Catalysed by acetyl-CoA acyltransferase: FQU85_05845.
  3-Oxo-OPC6-CoA => OPC4-CoA. OPC4-CoA + Acetyl-CoA <=> CoA + 3-Oxo-OPC6-CoA (R07895, EC 2.3.1.16). Catalysed by acetyl-CoA acyltransferase: FQU85_05845.
  3-Oxo-OPC4-CoA => (+)-7-Isojasmonic acid CoA. (+)-7-Isojasmonic acid CoA + Acetyl-CoA <=> CoA + 3-Oxo-OPC4-CoA (R07899, EC 2.3.1.16). Catalysed by acetyl-CoA acyltransferase: FQU85_05845.

Name of this pathway: alpha-Linolenic acid metabolism - Salarchaeum sp. JOR-1
KEGG pathway salr00592
Class: Metabolism > Lipid metabolism
